Organism: Catellatospora coxensis. Proteins placed by automatic annotation (unreviewed entries).

Other members. Genes: menC (Cco03nite_71000, A0A8J3L0U0)

Pathway: 1,4-dihydroxy-2-naphthoate biosynthesis (quinol/quinone metabolism) in Catellatospora coxensis.
